Organism: Streptomonospora salina. Proteins placed by automatic annotation (unreviewed entries).

Member: phenylacetate--CoA ligase (EC 6.2.1.30). Genes: HNR25_003952 (A0A841ELC3)
  2-phenylacetate + ATP + CoA = phenylacetyl-CoA + AMP + diphosphate [RHEA:20956]

Pathway: phenylacetate degradation (aromatic compound metabolism) in Streptomonospora salina.
